Organism: Brevibacterium antiquum. Proteins placed by automatic annotation (unreviewed entries).

Sub-pathway: 4-amino-2-methyl-5-diphosphomethylpyrimidine from 5-amino-1-(5-phospho-D-ribosyl)imidazole
Step 2 of 3: hydroxymethylpyrimidine kinase (EC 2.7.1.49); phosphooxymethylpyrimidine kinase (EC 2.7.4.7). Genes: BANT10_02209 (A0A2H1JP72)
  4-amino-5-hydroxymethyl-2-methylpyrimidine + ATP = 4-amino-2-methyl-5-(phosphooxymethyl)pyrimidine + ADP + H(+) [RHEA:23096]
  4-amino-2-methyl-5-(phosphooxymethyl)pyrimidine + ATP = 4-amino-2-methyl-5-(diphosphooxymethyl)pyrimidine + ADP [RHEA:19893]

Sub-pathway: 4-methyl-5-(2-phosphoethyl)-thiazole from 5-(2-hydroxyethyl)-4-methylthiazole
Step 1 of 1: hydroxyethylthiazole kinase (EC 2.7.1.50). Genes: thiM (BANT10_02211, A0A2H1JP95)
  5-(2-hydroxyethyl)-4-methylthiazole + ATP = 4-methyl-5-(2-phosphooxyethyl)-thiazole + ADP + H(+) [RHEA:24212]

Sub-pathway: thiamine phosphate from 4-amino-2-methyl-5-diphosphomethylpyrimidine and 4-methyl-5-(2-phosphoethyl)-thiazole
Step 1 of 1: thiamine phosphate synthase (EC 2.5.1.3). Genes: thiE (BANT10_01334, A0A2H1IVT2), thiE (BANT10_02210, A0A2H1JNR2)
  2-(2-carboxy-4-methylthiazol-5-yl)ethyl phosphate + 4-amino-2-methyl-5-(diphosphooxymethyl)pyrimidine + 2 H(+) = thiamine phosphate + CO2 + diphosphate [RHEA:47848]
  4-methyl-5-(2-phosphooxyethyl)-thiazole + 4-amino-2-methyl-5-(diphosphooxymethyl)pyrimidine + H(+) = thiamine phosphate + diphosphate [RHEA:22328]
  2-[(2R,5Z)-2-carboxy-4-methylthiazol-5(2H)-ylidene]ethyl phosphate + 4-amino-2-methyl-5-(diphosphooxymethyl)pyrimidine + 2 H(+) = thiamine phosphate + CO2 + diphosphate [RHEA:47844]

Sub-pathway: thiamine diphosphate from thiamine phosphate
Step 1 of 1: thiamine-phosphate kinase (EC 2.7.4.16). Genes: thiL (BANT10_00715, A0A2H1I973)
  thiamine phosphate + ATP = thiamine diphosphate + ADP [RHEA:15913]

Not placed at a step:
Member: pyridoxal kinase (EC 2.7.1.35). Genes: BANT10_00290 (A0A2H1HRT9)
  pyridoxal + ATP = pyridoxal 5'-phosphate + ADP + H(+) [RHEA:10224]
Member: glycine oxidase (EC 1.4.3.19). Genes: BANT10_01333 (A0A2H1IVN2)
  glycine + O2 + H2O = glyoxylate + H2O2 + NH4(+) [RHEA:11532]
Member: thiazole synthase (EC 2.8.1.10). Genes: thiG (BANT10_01331, A0A2H1IVI7)
  [ThiS sulfur-carrier protein]-C-terminal-Gly-aminoethanethioate + 2-iminoacetate + 1-deoxy-D-xylulose 5-phosphate = [ThiS sulfur-carrier protein]-C-terminal Gly-Gly + 2-[(2R,5Z)-2-carboxy-4-methylthiazol-5(2H)-ylidene]ethyl phosphate + 2 H2O + H(+) [RHEA:26297]
Member: aminopyrimidine aminohydrolase (EC 3.5.99.2). Genes: BANT10_00853 (A0A2H1IGD4)
  4-amino-5-aminomethyl-2-methylpyrimidine + H2O = 4-amino-5-hydroxymethyl-2-methylpyrimidine + NH4(+) [RHEA:31799]
  thiamine + H2O = 5-(2-hydroxyethyl)-4-methylthiazole + 4-amino-5-hydroxymethyl-2-methylpyrimidine + H(+) [RHEA:17509]

Pathway: thiamine diphosphate biosynthesis (cofactor biosynthesis) in Brevibacterium antiquum.
